Phosphotransferase system (PTS) - Geodermatophilus obscurus
KEGG pathway gob02060
Organism: Geodermatophilus obscurus (Prokaryotes > Bacteria > Actinomycetota > Geodermatophilus)
Projected from a reference pathway through KEGG orthologs, so not all of it need apply to this organism.
Class: Environmental Information Processing > Membrane transport

The phosphoenolpyruvate (PEP)-dependent phosphotransferase system (PTS) is a major mechanism used by bacteria for uptake of carbohydrates, particularly hexoses, hexitols, and disaccharides, where the source of energy is from PEP. The PTS consists of two general components, enzyme I (EI) and histidine phosphocarrier protein (HPr), and of membrane-bound sugar specific permeases (enzymes II). Each enzyme II (EII) complex consists of one or two hydrophobic integral membrane domains (domains C and D) and two hydrophilic domains (domains A and B). EII complexes may exist as distinct proteins or as a single multidomain protein. The PTS catalyzes the uptake of carbohydrates and their conversion into their respective phosphoesters during transport. There are four successive phosphoryl transfers in the PTS. Initial autophosphorylation of EI, using PEP as a substrate, is followed by transfer of the phosphoryl group from EI to HPr. EIIA catalyzes the self-phosphoryl transfer from HPr after which the phosphoryl group is transferred to histidine or cysteine residues of EIIB. The sugar is transported through the membrane-bound EIIC and is phosphorylated by the appropriate sugar-specific EIIB.

Interactions and regulation (reference wiring, genes placed by orthology)
* Gobs_4849 [ptsI] activates Gobs_4853 [ptsH] by phosphorylation.
* Gobs_4853 [ptsH] activates Gobs_4852 [fruA] by phosphorylation.
* Gobs_4851 [fruK] is linked to beta-D-Fructose 1,6-bisphosphate (relation type not given).

Genes
* Gobs_4849: phosphoenolpyruvate-protein phosphotransferase [K08483; EC 2.7.3.9]
* Gobs_4853: Phosphotransferase system, phosphocarrier protein HPr [K02784]
* Gobs_4852: PTS system, fructose subfamily, IIC subunit [K02770; EC 2.7.1.202]
* Gobs_4851: 1-phosphofructokinase [K00882; EC 2.7.1.56]

Compounds on the reference map, across all species
Pyruvate; D-Glucose; Ascorbate; Phosphoenolpyruvate; Sucrose; D-Glucose 6-phosphate; D-Fructose; D-Galactose; N-Acetyl-D-glucosamine; D-Mannose; Cellobiose; Maltose; Lactose; D-Mannose 6-phosphate; D-Glucosamine; D-Glucosamine 6-phosphate; N-Acetyl-D-glucosamine 6-phosphate; Mannitol; D-Mannitol 1-phosphate; alpha,alpha'-Trehalose 6-phosphate; Nitrogen; D-Sorbitol; alpha,alpha-Trehalose; D-Fructose 1-phosphate; Sorbitol 6-phosphate; D-Galactose 6-phosphate; N-Acetyl-D-galactosamine; Salicin; Sorbose; Chitobiose; Galactitol; D-Glucoside; D-Galactosamine; N-Acetylmuramate; Sorbose 1-phosphate; Maltose 6'-phosphate; 2-Amino-2-deoxy-D-gluconate; 6-Phospho-beta-D-glucosyl-(1,4)-D-glucose; Lactose 6'-phosphate; Arbutin; Arbutin 6-phosphate; Salicin 6-phosphate; Galactitol 1-phosphate; N-Acetyl-D-galactosamine 6-phosphate; D-Galactosamine 6-phosphate; 2-O-(alpha-D-Mannosyl)-D-glycerate; L-Ascorbate 6-phosphate; Fructoselysine; Fructoselysine 6-phosphate; Sucrose 6-phosphate; N-Acetylmuramic acid 6-phosphate; 2-O-(6-Phospho-alpha-mannosyl)-D-glycerate; D-Glucosaminate-6-phosphate; Glucoselysine; Glucoselysine-6-phosphate; N,N'-Diacetylchitobiose 6'-phosphate
